Regulon: Aco012845 targets
Species: Ananas comosus
Database: PlantRegMap
Method: promoter scan with the factor's binding motif, no further support

Genes with the motif in their promoter (520):
Aco004755, Aco020463, Aco017644, Aco031788, Aco008110, Aco013619, Aco022051, Aco017747, Aco006852, Aco021372, Aco007810, Aco014607, Aco001391, Aco020562, Aco008675, Aco011354, Aco012200, Aco007800, Aco017753, Aco007250, Aco019573, Aco024243, Aco010671, Aco028691, Aco002120,
Aco014338, Aco002850, Aco031820, Aco029488, Aco006570, Aco013640, Aco012073, Aco025948, Aco003504, Aco023640, Aco023264, Aco023963, Aco017621, Aco028967, Aco003651, Aco025190, Aco001750, Aco021265, Aco030589, Aco015243, Aco014656, Aco013127, Aco001359, Aco017813, Aco027406,
Aco004207, Aco029825, Aco003736, Aco025623, Aco028608, Aco020967, Aco010424, Aco017685, Aco030192, Aco005079, Aco005772, Aco004966, Aco011307, Aco018155, Aco020302, Aco001647, Aco013000, Aco011012, Aco029519, Aco012634, Aco003511, Aco002989, Aco025121, Aco000523, Aco008885,
Aco015005, Aco005435, Aco017729, Aco004233, Aco015589, Aco021380, Aco025672, Aco018348, Aco025611, Aco004953, Aco009270, Aco007350, Aco023917, Aco016675, Aco006489, Aco025303, Aco016403, Aco011074, Aco005515, Aco014665, Aco015525, Aco027755, Aco027370, Aco024339, Aco012941,
Aco016754, Aco004476, Aco004305, Aco024834, Aco027864, Aco012371, Aco005553, Aco024534, Aco012462, Aco015064, Aco006990, Aco002699, Aco019074, Aco024994, Aco014555, Aco005173, Aco006639, Aco007165, Aco022915, Aco018378, Aco020511, Aco019457, Aco016670, Aco014490, Aco002714,
Aco030634, Aco000580, Aco016655, Aco000833, Aco010903, Aco007778, Aco007306, Aco010711, Aco021412, Aco005433, Aco000166, Aco011243, Aco021295, Aco009394, Aco016044, Aco027430, Aco015912, Aco006422, Aco010152, Aco002979, Aco002445, Aco019722, Aco020908, Aco002653, Aco022226,
Aco006164, Aco025662, Aco007326, Aco024638, Aco017239, Aco026447, Aco011082, Aco016747, Aco002197, Aco008418, Aco008532, Aco026062, Aco003368, Aco030492, Aco016993, Aco013493, Aco009556, Aco028281, Aco025442, Aco027671, Aco021374, Aco008650, Aco013785, Aco020435, Aco007626,
Aco002498, Aco008534, Aco023078, Aco002692, Aco007553, Aco024292, Aco009905, Aco003012, Aco020597, Aco019730, Aco028840, Aco013170, Aco031692, Aco011968, Aco015239, Aco020814, Aco029378, Aco019459, Aco002969, Aco003689, Aco006072, Aco004752, Aco030542, Aco024335, Aco010245,
Aco018184, Aco028358, Aco014692, Aco015533, Aco030456, Aco022809, Aco012365, Aco023983, Aco006948, Aco000675, Aco002642, Aco012733, Aco000388, Aco004100, Aco011292, Aco006541, Aco005623, Aco001272, Aco009766, Aco027606, Aco017505, Aco025242, Aco030235, Aco019655, Aco021803,
Aco007720, Aco014596, Aco021187, Aco024689, Aco031243, Aco027229, Aco019466, Aco005757, Aco001773, Aco007333, Aco008178, Aco031165, Aco017144, Aco027524, Aco004522, Aco012361, Aco026019, Aco015197, Aco015462, Aco019652, Aco006569, Aco028428, Aco002254, Aco030190, Aco017359,
Aco004485, Aco022980, Aco029305, Aco026176, Aco030326, Aco007650, Aco001638, Aco003827, Aco024612, Aco000390, Aco031314, Aco010315, Aco019036, Aco014749, Aco000520, Aco008478, Aco000769, Aco018203, Aco021241, Aco023239, Aco011329, Aco029591, Aco021368, Aco010084, Aco024655,
Aco018176, Aco008767, Aco029050, Aco015129, Aco030618, Aco005328, Aco004781, Aco012007, Aco024598, Aco007278, Aco007647, Aco012302, Aco023674, Aco025009, Aco011152, Aco011575, Aco008855, Aco030122, Aco005125, Aco029442, Aco000553, Aco015648, Aco019072, Aco002295, Aco003945,
Aco015211, Aco013294, Aco001021, Aco026529, Aco000203, Aco003730, Aco021360, Aco013706, Aco029405, Aco000957, Aco005384, Aco022773, Aco002812, Aco019947, Aco011080, Aco029105, Aco002493, Aco011730, Aco017479, Aco030651, Aco028226, Aco005518, Aco017575, Aco011175, Aco021133,
Aco005902, Aco014873, Aco017408, Aco004952, Aco029438, Aco010905, Aco018718, Aco025401, Aco001719, Aco026964, Aco030319, Aco008535, Aco000837, Aco023710, Aco007893, Aco029027, Aco019704, Aco004898, Aco000010, Aco008601, Aco016992, Aco022106, Aco005998, Aco018673, Aco008102,
Aco029098, Aco018572, Aco015434, Aco009164, Aco015762, Aco009548, Aco028536, Aco009584, Aco011784, Aco001563, Aco000958, Aco022698, Aco002864, Aco015012, Aco014475, Aco001446, Aco005390, Aco005439, Aco030592, Aco001697, Aco023475, Aco009886, Aco011729, Aco007555, Aco016235,
Aco003188, Aco019601, Aco012061, Aco019735, Aco006099, Aco008425, Aco031490, Aco005329, Aco009485, Aco004262, Aco015494, Aco010633, Aco004007, Aco029401, Aco017754, Aco020029, Aco027072, Aco030916, Aco001158, Aco018260, Aco013703, Aco008817, Aco014170, Aco027982, Aco012112,
Aco018610, Aco017519, Aco001959, Aco011840, Aco011195, Aco012066, Aco003016, Aco030110, Aco020319, Aco002656, Aco007731, Aco004997, Aco006237, Aco001770, Aco026793, Aco018560, Aco031883, Aco026425, Aco027128, Aco023405, Aco023211, Aco021530, Aco001868, Aco019899, Aco029402,
Aco024522, Aco024386, Aco016860, Aco007763, Aco005090, Aco025521, Aco015497, Aco007730, Aco005573, Aco004511, Aco011520, Aco011911, Aco017748, Aco025251, Aco003266, Aco021841, Aco011692, Aco029326, Aco001600, Aco008784, Aco017107, Aco015404, Aco027352, Aco024225, Aco006819,
Aco009863, Aco006006, Aco011344, Aco002329, Aco012317, Aco031152, Aco022074, Aco021170, Aco017651, Aco027766, Aco000077, Aco024519, Aco025663, Aco000623, Aco017546, Aco024254, Aco024270, Aco005241, Aco002774, Aco023053, Aco000202, Aco000153, Aco019228, Aco009969, Aco023672,
Aco011788, Aco012776, Aco029331, Aco023795, Aco028570, Aco013828, Aco022911, Aco007851, Aco011275, Aco008724, Aco009545, Aco004771, Aco003555, Aco019334, Aco011922, Aco004782, Aco015102, Aco002107, Aco010516, Aco031658, Aco009517, Aco005440, Aco014313, Aco007086, Aco018998,
Aco010153, Aco021864, Aco013880, Aco008158, Aco005771, Aco018037, Aco018420, Aco015620, Aco006866, Aco009687, Aco001587, Aco031427, Aco022085, Aco003660, Aco009908, Aco012791, Aco029113, Aco023863, Aco001301, Aco031046
